Propanoate metabolism - Rahnella sikkimica
KEGG pathway rox00640
Organism: Rahnella sikkimica (Prokaryotes > Bacteria > Enterobacteria > Rahnella)
Genes are placed on KEGG's reference pathway by orthology. The organism may not use every step.
Class: Metabolism > Carbohydrate metabolism

## Reactions
Propenoyl-CoA <=> 3-Hydroxypropionyl-CoA. 3-Hydroxypropionyl-CoA <=> Propenoyl-CoA + H2O (R03045, EC 4.2.1.17). Catalysed by 3-hydroxyacyl-CoA dehydrogenase / enoyl-CoA hydratase / 3-hydroxybutyryl-CoA epimerase: BV494_01335; 3-hydroxyacyl-CoA dehydrogenase / enoyl-CoA hydratase / 3-hydroxybutyryl-CoA epimerase / enoyl-CoA isomerase: BV494_18235.
(Z)-But-2-ene-1,2,3-tricarboxylate <=> (2S,3R)-3-Hydroxybutane-1,2,3-tricarboxylate. (2S,3R)-3-Hydroxybutane-1,2,3-tricarboxylate <=> (Z)-But-2-ene-1,2,3-tricarboxylate + H2O (R04425, EC 4.2.1.99). Catalysed by aconitate hydratase 2 / 2-methylisocitrate dehydratase: BV494_13295; aconitate hydratase A / 2-methylisocitrate dehydratase: BV494_03820.
(2S,3R)-3-Hydroxybutane-1,2,3-tricarboxylate <=> Succinate. (2S,3R)-3-Hydroxybutane-1,2,3-tricarboxylate <=> Pyruvate + Succinate (R00409, EC 4.1.3.30). Catalysed by isocitrate/methylisocitrate lyase: BV494_18475.
Propanoyl-CoA <=> Propionyladenylate. Propionyladenylate + CoA <=> AMP + Propanoyl-CoA (R00926, EC 6.2.1.1). Catalysed by acetyl-CoA synthetase: BV494_14815.
Propionyladenylate <=> Propanoate. ATP + Propanoate <=> Diphosphate + Propionyladenylate (R01354, EC 6.2.1.1). Catalysed by acetyl-CoA synthetase: BV494_14815.
Propanoyl phosphate <=> Propanoyl-CoA. Propanoyl-CoA + Orthophosphate <=> Propanoyl phosphate + CoA (R00921, EC 2.3.1.8). Catalysed by phosphate acetyltransferase: BV494_01570.
2-Oxobutanoate <=> Propanoyl-CoA. 2-Oxobutanoate + CoA <=> Propanoyl-CoA + Formate (R06987, EC 2.3.1.54). Catalysed by formate C-acetyltransferase: BV494_02640.
Enzyme N6-(dihydrolipoyl)lysine => Enzyme N6-(lipoyl)lysine. Enzyme N6-(dihydrolipoyl)lysine + NAD+ <=> Enzyme N6-(lipoyl)lysine + NADH + H+ (R07618, EC 1.8.1.4). Catalysed by dihydrolipoyl dehydrogenase: BV494_13300.
Propanoate <=> Propanoyl phosphate. ATP + Propanoate <=> ADP + Propanoyl phosphate (R01353, EC 2.7.2.1). Catalysed by acetate kinase: BV494_01575.
Propenoyl-CoA => Propanoyl-CoA. Propanoyl-CoA + NADP+ <=> Propenoyl-CoA + NADPH + H+ (R00919, EC 1.3.1.-). Catalysed by acrylyl-CoA reductase (NADPH): BV494_03940.
beta-Alanine <=> 3-Oxopropanoate. beta-Alanine + 2-Oxoglutarate <=> 3-Oxopropanoate + L-Glutamate (R00908, EC 2.6.1.19). Catalysed by 4-aminobutyrate aminotransferase: BV494_23615.
Acetyl-CoA => Malonyl-CoA. ATP + Acetyl-CoA + HCO3- <=> ADP + Orthophosphate + Malonyl-CoA (R00742, EC 6.4.1.2). Catalysed by acetyl-CoA carboxylase, biotin carboxylase subunit: BV494_18870; acetyl-CoA carboxylase carboxyl transferase subunit alpha: BV494_21350; acetyl-CoA carboxylase carboxyl transferase subunit beta: BV494_01465; acetyl-CoA carboxylase biotin carboxyl carrier protein: BV494_18875, BV494_22450.
Succinate <=> Succinyl-CoA. ATP + Succinate + CoA <=> ADP + Orthophosphate + Succinyl-CoA (R00405, EC 6.2.1.5). Catalysed by succinyl-CoA synthetase alpha subunit: BV494_10835; succinyl-CoA synthetase beta subunit: BV494_10840.
2-Hydroxybutanoic acid <=> 2-Oxobutanoate. 2-Hydroxybutanoic acid + NAD+ <=> 2-Oxobutanoate + NADH + H+ (R01000, EC 1.1.1.27). Catalysed by L-lactate dehydrogenase: BV494_11335.
Glycerone phosphate => Methylglyoxal. Glycerone phosphate <=> Methylglyoxal + Orthophosphate (R01016, EC 4.2.3.3). Catalysed by methylglyoxal synthase: BV494_02905.
Hydroxyacetone => Propane-1,2-diol. Propane-1,2-diol + NAD+ <=> Hydroxyacetone + NADH + H+ (R10717, EC 1.1.1.6). Catalysed by glycerol dehydrogenase: gldA (BV494_03200).
(S)-Lactaldehyde <=> Methylglyoxal. (S)-Lactaldehyde + NAD+ <=> Methylglyoxal + NADH + H+ (R10715, EC 1.1.1.6). Catalysed by glycerol dehydrogenase: gldA.

## Compounds on the reference map, across all species
Acetyl-CoA; Succinate; Thiamin diphosphate; Malonyl-CoA; Succinyl-CoA; beta-Alanine; Propanoyl-CoA; 2-Oxobutanoate; Glycerone phosphate; Propanoate; (S)-Lactate; 3-Oxopropanoate; (S)-Lactaldehyde; Propanal; Acrylic acid; Methylglyoxal; Propane-1,2-diol; (S)-Methylmalonyl-CoA; Propynoate; Lactoyl-CoA; Propenoyl-CoA; 3-Hydroxypropanoate; (R)-Methylmalonyl-CoA; Methylmalonate; 2-Methylcitrate; beta-Alanyl-CoA; Propanoyl phosphate; (Z)-But-2-ene-1,2,3-tricarboxylate; (2S,3R)-3-Hydroxybutane-1,2,3-tricarboxylate; Hydroxyacetone; 3-Hydroxypropionyl-CoA; Propane-1-ol; Propionyladenylate; 2-Hydroxybutanoic acid; 3-Oxopropionyl-CoA; (S)-Methylmalonate semialdehyde; Enzyme N6-(lipoyl)lysine; Enzyme N6-(dihydrolipoyl)lysine; 2-(alpha-Hydroxypropyl)thiamine diphosphate; Enzyme N6-(S-propyldihydrolipoyl)lysine; 2-Methyl-trans-aconitate

## Related pathways
Glycolysis / Gluconeogenesis; Citrate cycle (TCA cycle); Glycine, serine and threonine metabolism; Cysteine and methionine metabolism; Valine, leucine and isoleucine degradation; beta-Alanine metabolism; Pyruvate metabolism; C5-Branched dibasic acid metabolism; Pantothenate and CoA biosynthesis
